7-cyano-7-deazaguanine biosynthesis in Novosphingobium marinum

Class: Purine metabolism. Proteins placed by automatic annotation (unreviewed entries).

Member: 7-carboxy-7-deazaguanine synthase (EC 4.3.99.3). Genes: queE (FHS75_002774, A0A7Y9XZY4)
  6-carboxy-5,6,7,8-tetrahydropterin + H(+) = 7-carboxy-7-carbaguanine + NH4(+) [RHEA:27974]
Member: 7-cyano-7-deazaguanine synthase (EC 6.3.4.20). Genes: queC (FHS75_001004, A0A7Z0BUU9)
  7-carboxy-7-carbaguanine + NH4(+) + 2 ATP = 7-cyano-7-carbaguanine + 2 AMP + 2 diphosphate + 2 H(+) [RHEA:27982]
